Acetyl-CoA biosynthesis in Desulfitobacterium dehalogenans ATCC 51507

Class: Metabolic intermediate biosynthesis. Proteins placed by automatic annotation (unreviewed entries).

Sub-pathway: acetyl-CoA from acetate
Step 1 of 2: acetate kinase (EC 2.7.2.1). Genes: ackA (Desde_3286, I4AC89)
  acetate + ATP = acetyl phosphate + ADP [RHEA:11352]
